One subsystem of AGORA2 Paeniclostridium sordellii SSCC26591, a genome-scale metabolic model of Paeniclostridium sordellii SSCC26591, version 2.01: 44 reactions and 32 genes.
Reactions are grouped by the subsystem they have in other AGORA2 strains.

1. 2,3-Cyclic UMP 3-nucleotidohydrolase, EC 3.1.4.16
   2,3-cyclic UMP(1-) + H2O => 3-UMP(2-) + H+  (cytoplasm)
   Genes: Paeniclostridium_sordellii_SSCC26591__.RAST.CDS.523 or Paeniclostridium_sordellii_SSCC26591__.RAST.CDS.746 or Paeniclostridium_sordellii_SSCC26591__.RAST.CDS.522

2. 2,3-Cyclic CMP 3-nucleotidohydrolase, EC 3.1.4.16
   2,3-Cyclic CMP + H2O => 3-cmp + H+  (cytoplasm)
   Genes: Paeniclostridium_sordellii_SSCC26591__.RAST.CDS.522 or Paeniclostridium_sordellii_SSCC26591__.RAST.CDS.523 or Paeniclostridium_sordellii_SSCC26591__.RAST.CDS.746

3. 2,3-Cyclic AMP 3-nucleotidohydrolase, EC 3.1.4.16
   2,3-Cyclic AMP + H2O => 3-AMP(2-) + H+  (cytoplasm)
   Genes: Paeniclostridium_sordellii_SSCC26591__.RAST.CDS.522 or Paeniclostridium_sordellii_SSCC26591__.RAST.CDS.746 or Paeniclostridium_sordellii_SSCC26591__.RAST.CDS.523

4. 2,3-Cyclic GMP 3-nucleotidohydrolase, EC 3.1.4.16
   2,3-Cyclic GMP + H2O => 3-GMP + H+  (cytoplasm)
   Genes: Paeniclostridium_sordellii_SSCC26591__.RAST.CDS.522 or Paeniclostridium_sordellii_SSCC26591__.RAST.CDS.746 or Paeniclostridium_sordellii_SSCC26591__.RAST.CDS.523

5. Adenylate Kinase, EC 2.7.4.3
   AMP + ATP <=> 2 ADP  (cytoplasm)
   Genes: Paeniclostridium_sordellii_SSCC26591__.RAST.CDS.1192

6. adenylate kinase (Inorganic triphosphate), EC 2.7.4.3
   AMP + triphosphate(5-) <=> ADP + Diphosphate  (cytoplasm)
   Genes: Paeniclostridium_sordellii_SSCC26591__.RAST.CDS.1192

7. ADPribose Diphosphatase, EC 3.6.1.13
   ADPribose + H2O => AMP + 2 H+ + alpha-D-Ribose 5-phosphate  (cytoplasm)
   Genes: Paeniclostridium_sordellii_SSCC26591__.RAST.CDS.2369 or Paeniclostridium_sordellii_SSCC26591__.RAST.CDS.308

8. Adenylosuccinate Synthase, EC 6.3.4.4
   L-aspartate + GTP + IMP => N6-(1,2-Dicarboxyethyl)-AMP + GDP + 2 H+ + phosphate  (cytoplasm)
   Genes: Paeniclostridium_sordellii_SSCC26591__.RAST.CDS.3384

9. 3, 5-Bisphosphate Nucleotidase, EC 3.1.3.7, 3.1.3.97
   H2O + adenosine 3,5-bismonophosphate(4-) => AMP + phosphate  (cytoplasm)

10. ATPcytidine 5-Phosphotransferase, EC 2.7.1.213, 2.7.1.48
   ATP + Cytidine => ADP + CMP + H+  (cytoplasm)
   Genes: Paeniclostridium_sordellii_SSCC26591__.RAST.CDS.2360 or Paeniclostridium_sordellii_SSCC26591__.RAST.CDS.2996

11. cytidine kinase (GTP), EC 2.7.1.213, 2.7.1.48
   Cytidine + GTP => CMP + GDP + H+  (cytoplasm)
   Genes: Paeniclostridium_sordellii_SSCC26591__.RAST.CDS.2360 or Paeniclostridium_sordellii_SSCC26591__.RAST.CDS.2996

12. ITPcytidine 5-phosphotransferase, EC 2.7.4.14
   Cytidine + ITP(3-) => CMP + H+ + IDP(3-)  (cytoplasm)
   Genes: Paeniclostridium_sordellii_SSCC26591__.RAST.CDS.1484

13. Cytidylate Kinase (CMP), EC 2.7.4.14, 2.7.4.25
   ATP + CMP <=> ADP + CDP  (cytoplasm)
   Genes: Paeniclostridium_sordellii_SSCC26591__.RAST.CDS.1484

14. Nucleoside-Diphosphate Kinase (ATP:CDP), EC 2.7.4.6
   ATP + CDP <=> ADP + CTP  (cytoplasm)

15. ribonucleoside-triphosphate reductase (CTP), EC 1.17.4.2
   CTP + Reduced thioredoxin => dCTP + H2O + Oxidized thioredoxin  (cytoplasm)
   Genes: Paeniclostridium_sordellii_SSCC26591__.RAST.CDS.1242 or Paeniclostridium_sordellii_SSCC26591__.RAST.CDS.1285

16. Ribonucleoside-Diphosphate Reductase (CDP), EC 1.17.4.1
   CDP + Reduced thioredoxin => dCDP + H2O + Oxidized thioredoxin  (cytoplasm)
   Genes: unknown gene and Paeniclostridium_sordellii_SSCC26591__.RAST.CDS.1492 and Paeniclostridium_sordellii_SSCC26591__.RAST.CDS.1491

17. Cytidylate Kinase (dCMP), EC 2.7.4.13, 2.7.4.14, 2.7.4.25
   ATP + dCMP <=> ADP + dCDP  (cytoplasm)
   Genes: Paeniclostridium_sordellii_SSCC26591__.RAST.CDS.1484

18. Deoxyadenosine Deaminase, EC 3.5.4.4
   2-deoxyadenosine + H2O + H+ => Deoxyinosine + Ammonium  (cytoplasm)
   Genes: Paeniclostridium_sordellii_SSCC26591__.RAST.CDS.1585 or Paeniclostridium_sordellii_SSCC26591__.RAST.CDS.2789

19. Deoxyadenosine Kinase, EC 2.7.1.145, 2.7.1.74, 2.7.1.76
   ATP + 2-deoxyadenosine => ADP + dAMP(2-) + H+  (cytoplasm)
   Genes: (Paeniclostridium_sordellii_SSCC26591__.RAST.CDS.3173 or Paeniclostridium_sordellii_SSCC26591__.RAST.CDS.3172) and (Paeniclostridium_sordellii_SSCC26591__.RAST.CDS.3172 or Paeniclostridium_sordellii_SSCC26591__.RAST.CDS.3173)

20. ATP:AMP Phosphotransferase Ec:2.7.4.11
   ATP + dAMP(2-) <=> ADP + dADP  (cytoplasm)
   Genes: Paeniclostridium_sordellii_SSCC26591__.RAST.CDS.1192

21. guanylate kinase (GMPdATP), EC 2.7.4.8
   dATP + GMP <=> dADP + GDP  (cytoplasm)
   Genes: Paeniclostridium_sordellii_SSCC26591__.RAST.CDS.2431

22. Deoxyuridine Kinase (ATP:Deoxyuridine), EC 2.7.1.145, 2.7.1.21
   ATP + Deoxyuridine => ADP + dUMP + H+  (cytoplasm)
   Genes: Paeniclostridium_sordellii_SSCC26591__.RAST.CDS.31

23. Deoxyuridine Phosphorylase, EC 2.4.2.1, 2.4.2.2, 2.4.2.3, 2.4.2.4
   Deoxyuridine + phosphate <=> 2-Deoxy-D-ribose 1-phosphate + uracil  (cytoplasm)
   Genes: Paeniclostridium_sordellii_SSCC26591__.RAST.CDS.1460 or Paeniclostridium_sordellii_SSCC26591__.RAST.CDS.2365 or Paeniclostridium_sordellii_SSCC26591__.RAST.CDS.1668 or Paeniclostridium_sordellii_SSCC26591__.RAST.CDS.505 or Paeniclostridium_sordellii_SSCC26591__.RAST.CDS.2364 or Paeniclostridium_sordellii_SSCC26591__.RAST.CDS.1670

24. IMP Dehydrogenase, EC 1.1.1.205
   H2O + IMP + NAD+ => H+ + NADH + Xanthosine 5-phosphate  (cytoplasm)
   Genes: Paeniclostridium_sordellii_SSCC26591__.RAST.CDS.12 or Paeniclostridium_sordellii_SSCC26591__.RAST.CDS.3181 or Paeniclostridium_sordellii_SSCC26591__.RAST.CDS.960

25. GMP Synthase, EC 6.3.5.2
   ATP + L-glutamine + H2O + Xanthosine 5-phosphate => AMP + L-glutamate + GMP + 2 H+ + Diphosphate  (cytoplasm)
   Genes: Paeniclostridium_sordellii_SSCC26591__.RAST.CDS.3182

26. Guanylate Kinase (GMP:ATP), EC 2.7.4.8
   ATP + GMP <=> ADP + GDP  (cytoplasm)
   Genes: Paeniclostridium_sordellii_SSCC26591__.RAST.CDS.2431

27. Nucleoside-Diphosphate Kinase (ATP:GDP), EC 2.7.4.6
   ATP + GDP <=> ADP + GTP  (cytoplasm)

28. Nucleoside-Diphosphate Kinase (ATP:UDP), EC 2.7.4.6
   ATP + UDP <=> ADP + UTP  (cytoplasm)

29. UTPcytidine 5-phosphotransferase, EC 2.7.1.48
   Cytidine + UTP => CMP + H+ + UDP  (cytoplasm)
   Genes: Paeniclostridium_sordellii_SSCC26591__.RAST.CDS.2360 or Paeniclostridium_sordellii_SSCC26591__.RAST.CDS.2996

30. ribonucleoside-triphosphate reductase (UTP), EC 1.17.4.2
   Reduced thioredoxin + UTP => dUTP + H2O + Oxidized thioredoxin  (cytoplasm)
   Genes: Paeniclostridium_sordellii_SSCC26591__.RAST.CDS.1285 or Paeniclostridium_sordellii_SSCC26591__.RAST.CDS.1242

31. Purine-Nucleoside Phosphorylase (Adenosine), EC 2.4.2.1
   Adenosine + phosphate <=> Adenine + alpha-D-Ribose 1-phosphate  (cytoplasm)
   Genes: Paeniclostridium_sordellii_SSCC26591__.RAST.CDS.1460 or Paeniclostridium_sordellii_SSCC26591__.RAST.CDS.2365 or Paeniclostridium_sordellii_SSCC26591__.RAST.CDS.1668 or Paeniclostridium_sordellii_SSCC26591__.RAST.CDS.505

32. adenine deaminase, EC 3.5.4.2
   Adenine + H2O + H+ => Hypoxanthine + Ammonium  (cytoplasm)
   Genes: Paeniclostridium_sordellii_SSCC26591__.RAST.CDS.1860

33. Purine-Nucleoside Phosphorylase (Xanthosine), EC 2.4.2.-, 2.4.2.1
   phosphate + xanthosine <=> alpha-D-Ribose 1-phosphate + Xanthine  (cytoplasm)
   Genes: Paeniclostridium_sordellii_SSCC26591__.RAST.CDS.2365 or Paeniclostridium_sordellii_SSCC26591__.RAST.CDS.1460 or Paeniclostridium_sordellii_SSCC26591__.RAST.CDS.505 or Paeniclostridium_sordellii_SSCC26591__.RAST.CDS.1668

34. Ribonucleoside-Diphosphate Reductase (ADP), EC 1.17.4.1
   ADP + Reduced thioredoxin => dADP + H2O + Oxidized thioredoxin  (cytoplasm)
   Genes: Paeniclostridium_sordellii_SSCC26591__.RAST.CDS.1491 and Paeniclostridium_sordellii_SSCC26591__.RAST.CDS.1492 and unknown gene

35. Ribonucleoside-Diphosphate Reductase (GDP), EC 1.17.4.1
   GDP + Reduced thioredoxin => dGDP + H2O + Oxidized thioredoxin  (cytoplasm)
   Genes: unknown gene and Paeniclostridium_sordellii_SSCC26591__.RAST.CDS.1492 and Paeniclostridium_sordellii_SSCC26591__.RAST.CDS.1491

36. Deoxyguanylate Kinase (dGMP:ATP), EC 2.7.4.12, 2.7.4.13, 2.7.4.8
   ATP + dGMP <=> ADP + dGDP  (cytoplasm)
   Genes: Paeniclostridium_sordellii_SSCC26591__.RAST.CDS.2431

37. Ribonucleoside-Diphosphate Reductase (UDP), EC 1.17.4.1
   Reduced thioredoxin + UDP => dUDP + H2O + Oxidized thioredoxin  (cytoplasm)
   Genes: unknown gene and Paeniclostridium_sordellii_SSCC26591__.RAST.CDS.1492 and Paeniclostridium_sordellii_SSCC26591__.RAST.CDS.1491

38. ribonucleoside-triphosphate reductase (ATP), EC 1.17.4.2
   ATP + Reduced thioredoxin => dATP + H2O + Oxidized thioredoxin  (cytoplasm)
   Genes: Paeniclostridium_sordellii_SSCC26591__.RAST.CDS.1242 or Paeniclostridium_sordellii_SSCC26591__.RAST.CDS.1285

39. ribonucleoside-triphosphate reductase (GTP), EC 1.17.4.2
   GTP + Reduced thioredoxin => dGTP + H2O + Oxidized thioredoxin  (cytoplasm)
   Genes: Paeniclostridium_sordellii_SSCC26591__.RAST.CDS.1242 or Paeniclostridium_sordellii_SSCC26591__.RAST.CDS.1285

40. Thymidine Kinase (ATP:Thymidine), EC 2.7.1.145, 2.7.1.21
   ATP + Thymidine => ADP + dTMP + H+  (cytoplasm)
   Genes: Paeniclostridium_sordellii_SSCC26591__.RAST.CDS.31

41. DTMP Kinase, EC 2.7.4.12, 2.7.4.13, 2.7.4.9
   ATP + dTMP => ADP + dTDP  (cytoplasm)
   Genes: Paeniclostridium_sordellii_SSCC26591__.RAST.CDS.90

42. Nucleoside-Diphosphate Kinase (ATP:dTDP), EC 2.7.4.6
   ATP + dTDP <=> ADP + dTTP  (cytoplasm)

43. UMP Kinase, EC 2.7.4.14, 2.7.4.22, 2.7.4.4
   ATP + UMP <=> ADP + UDP  (cytoplasm)

44. ATP:Deoxyguanosine 5-Phosphotransferase, EC 2.7.1.113
   ATP + Deoxyguanosine => ADP + dGMP + H+  (cytoplasm)
   Genes: (Paeniclostridium_sordellii_SSCC26591__.RAST.CDS.3172 or Paeniclostridium_sordellii_SSCC26591__.RAST.CDS.3173) and (Paeniclostridium_sordellii_SSCC26591__.RAST.CDS.3173 or Paeniclostridium_sordellii_SSCC26591__.RAST.CDS.3172)

Subsystem: Nucleotide interconversion